Upstream protein: Clk2
Organism: Rattus norvegicus (translated from human by orthology)
Modification: phosphorylation
Evidence: text mining, prediction, high-throughput screens or automatic expansion of pathway diagrams; not curated as such by hand; the effect may be indirect

Proteins and sites reported downstream:
Bad: Ser26 [PhosphoNetworks]
Camkk1: Ser475 [PhosphoNetworks]
Eif2b5: Ser535 [PhosphoNetworks]
Gpbp1l1: Ser49 [PhosphoNetworks]
Khdrbs1: Ser70 [PhosphoNetworks]; Thr77 [PhosphoNetworks]
Matr3: Ser598 [PhosphoNetworks]
Nfatc4: Ser272 [PhosphoNetworks]
Prkaca: Thr198 [PhosphoNetworks]
Trim28: Ser27 [PhosphoNetworks]; Ser51 [PhosphoNetworks]; Ser52 [PhosphoNetworks]; Ser472 [PhosphoNetworks]; Ser474 [PhosphoNetworks]; Thr600 [PhosphoNetworks]; Ser613 [PhosphoNetworks]; Ser684 [PhosphoNetworks]